A KEGG organism pathway
Organism: Rhagoletis zephyria (snowberry fruit fly) (Eukaryotes > Animals > Insects > Diptera)
The steps and any description are KEGG's general ones. This genome's genes are matched to them by orthology.

[Interactions and regulation (reference wiring, genes placed by orthology)]
- ptc inhibits smo.
- hh binds boi.
- hh activates ptc by binding.
- boi binds ptc.
- cos binds fu, 108366376 [PKA]/108367328 [PKA], CkIalpha group (CkIalpha, gish, 108376820 [CSNK1G], 108369032 [CSNK1G], 108367985 [CSNK1E], 108368808 [CSNK1E], 108380573 [CSNK1E]) and 108382076 [GSK3B]/108357800 [GSK3B]/108358058 [GSK3B].
- Smurf/108366817 [SMURF] activates ptc.
- fu inhibits Su(fu)/108363490 [SUFU].
- fu activates cos by phosphorylation.
- cos binds smo.
- CkIalpha group activates smo by phosphorylation.
- 108366376 [PKA]/108367328 [PKA] activates smo by phosphorylation.
- Gprk2/108378516 [GRK4_5_6]/108379863 [GRK4_5_6] activates smo by phosphorylation.

[Genes]
- ptc (108369124): protein patched isoform X1 [K06225]
- smo (108364267): protein smoothened [K06226]
- cos (108359757): kinesin-like protein costa [K06227]
- fu (108378662): serine/threonine-protein kinase fused [K06228; EC 2.7.11.1]
- 108366376: cAMP-dependent protein kinase catalytic subunit [K04345; EC 2.7.11.11]
- 108367328: cAMP-dependent protein kinase catalytic subunit-like [K04345; EC 2.7.11.11]
- CkIalpha (108359733): casein kinase I [K08957; EC 2.7.11.1]
- 108376820: casein kinase I-like [K08958; EC 2.7.11.1]
- 108369032: casein kinase I-like [K08958; EC 2.7.11.1]
- gish (108362446): casein kinase I isoform X1 [K08958; EC 2.7.11.1]
- 108367985: casein kinase I-like [K08960; EC 2.7.11.1]
- 108368808: discs overgrown protein kinase [K08960; EC 2.7.11.1]
- 108380573: casein kinase I-like [K08960; EC 2.7.11.1]
- 108382076: glycogen synthase kinase-3-like [K03083; EC 2.7.11.26]
- 108357800: glycogen synthase kinase-3 beta-like [K03083; EC 2.7.11.26]
- 108358058: protein kinase 3-like isoform X1 [K03083; EC 2.7.11.26]
- 108363490: suppressor of fused homolog [K06229]
- Su(fu) (108364974): suppressor of fused homolog [K06229]
- 108363492: beta-TrCP [K03362]
- Cul1 (108379281): cullin homolog 1 [K03347]
- LOC108355214 (108355214): S-phase kinase-associated protein 1-like [K03094]
- LOC108357450 (108357450): S-phase kinase-associated protein 1 [K03094]
- Roc1a (108377436): RING-box protein 1A [K03868; EC 2.3.2.32]
- LOC108368697 (108368697): RING-box protein 1A-like [K03868; EC 2.3.2.32]
- LOC108368698 (108368698): RING-box protein 1A-like [K03868; EC 2.3.2.32]
- 108382225: RING-box protein 1A-like [K03868; EC 2.3.2.32]
- rdx (108366487): protein roadkill [K10523]
- 108381122: speckle-type POZ protein-like [K10523]
- 108373498: speckle-type POZ protein B-like [K10523]
- 108374183: protein roadkill-like [K10523]
- 108375843: protein roadkill-like [K10523]
- dpp (108359055): protein decapentaplegic [K04662]
- 108374613: homeobox protein engrailed-1-B-like [K09319]
- 108380972: segmentation polarity homeobox protein engrailed-like [K09319]
- hh (108362654): protein hedgehog [K06224]
- rasp (108365949): protein-cysteine N-palmitoyltransferase Rasp isoform X1 [K24678; EC 2.3.1.-]
- disp (108371465): protein dispatched [K24680]
- boi (108362731): LOW QUALITY PROTEIN: interference hedgehog [K20245]
- 108366817: E3 ubiquitin-protein ligase SMURF1-like [K04678; EC 2.3.2.26]
- Smurf (108363130): E3 ubiquitin-protein ligase Smurf1 [K04678; EC 2.3.2.26]
- 108378516: G protein-coupled receptor kinase 2-like [K08291; EC 2.7.11.16]
- 108379863: G protein-coupled receptor kinase 2-like isoform X1 [K08291; EC 2.7.11.16]
- Gprk2 (108380743): G protein-coupled receptor kinase 2 [K08291; EC 2.7.11.16]
- Cul3 (108361423): cullin-3 isoform X1 [K03869]
- 108373032: cullin-3-like [K03869]

Name of this pathway: Hedgehog signaling pathway - fly - Rhagoletis zephyria (snowberry fruit fly)
KEGG pathway rze04341
Class: Environmental Information Processing > Signal transduction
